AMP biosynthesis via salvage pathway in Platysteira castanea

Class: Purine metabolism. Proteins placed by automatic annotation (unreviewed entries).

Sub-pathway: AMP from adenine
Step 1 of 1: adenine phosphoribosyltransferase (EC 2.4.2.7). Genes: Aprt (DYACAS_R01057, A0A7K5VBP2)
  AMP + diphosphate = 5-phospho-alpha-D-ribose 1-diphosphate + adenine [RHEA:16609]

Sub-pathway: AMP from adenosine
Step 1 of 1: adenosine kinase (EC 2.7.1.20). Genes: Adk (DYACAS_R00150, A0A7K5US83)
  adenosine + ATP = AMP + ADP + H(+) [RHEA:20824]
